Protein lipoylation via endogenous pathway in Brucella cytisi

Class: Protein modification. Proteins placed by automatic annotation (unreviewed entries).

Sub-pathway: protein N(6)-(lipoyl)lysine from octanoyl-[acyl-carrier-protein]
Step 1 of 2: lipoyl(octanoyl) transferase (EC 2.3.1.181). Genes: lipB (BLA27_25245, A0A1J6I6Y8)
  octanoyl-[ACP] + L-lysyl-[protein] = N(6)-octanoyl-L-lysyl-[protein] + holo-[ACP] + H(+) [RHEA:17665]
Step 2 of 2: lipoyl synthase (EC 2.8.1.8). Genes: lipA (BLA27_01765, A0A1J6HR95)
  [[Fe-S] cluster scaffold protein carrying a second [4Fe-4S](2+) cluster] + N(6)-octanoyl-L-lysyl-[protein] + 2 oxidized [2Fe-2S]-[ferredoxin] + 2 S-adenosyl-L-methionine + 4 H(+) = [[Fe-S] cluster scaffold protein] + N(6)-[(R)-dihydrolipoyl]-L-lysyl-[protein] + 4 Fe(3+) + 2 hydrogen sulfide + 2 5'-deoxyadenosine + 2 L-methionine + 2 reduced [2Fe-2S]-[ferredoxin] [RHEA:16585]
